A KEGG organism pathway
Organism: Mycolicibacterium smegmatis MC2 155 (Prokaryotes > Bacteria > Actinomycetota > Mycolicibacterium)
Genes are placed on KEGG's reference pathway by orthology. The organism may not use every step.

Reactions:
* Digalactosylceramide => Galactosylceramide. Digalactosylceramide + H2O <=> Galactosylceramide + D-Galactose (R04019, EC 3.2.1.22). Catalysed by alpha-galactosidase: LJ00_02545.
* Sulfatide => Galactosylceramide. Sulfatide + H2O <=> Galactosylceramide + Sulfate (R04856, EC 3.1.6.1). Catalysed by arylsulfatase: LJ00_06125.
* alpha-D-Galactosyl-(1->4)-beta-D-galactosyl-(1->4)-beta-D-glucosyl-(1<->1)-ceramide => Lactosylceramide. alpha-D-Galactosyl-(1->4)-beta-D-galactosyl-(1->4)-beta-D-glucosyl-(1<->1)-ceramide + H2O <=> D-Galactose + Lactosylceramide (R03618, EC 3.2.1.22). Catalysed by alpha-galactosidase: LJ00_02545.

This pathway is Sphingolipid metabolism - Mycolicibacterium smegmatis MC2 155.
KEGG pathway msb00600
Class: Metabolism > Lipid metabolism
